Protein homeostasis > ubiquitin-proteasome system > ubiquitin-fold protein conjugation > UFM conjugation > ubiquitin-fold protein (UFM)
Aegilops tauschii, MapMan bin assignment (PLAZA 5.0)

Identifier: 19.2.2.6.1
Parent bin: Protein homeostasis > ubiquitin-proteasome system > ubiquitin-fold protein conjugation > UFM conjugation

Genes assigned to this bin (2):
- AET3Gv21193800
- AET3Gv21194300
